Ethanolamine degradation in Gordonia aichiensis NBRC 108223

Class: Amine and polyamine degradation. Proteins placed by automatic annotation (unreviewed entries).

Member: ethanolamine ammonia-lyase (EC 4.3.1.7). Genes: eutB (GOACH_13_00440, L7KNC0), eutC (GOACH_13_00450, L7KP39)
  ethanolamine = acetaldehyde + NH4(+) [RHEA:15313]
